Starch and sucrose metabolism in Yeguia hominis
Subsystem of 2763662.3 (emmamglass/ProbioticsAndWomensHealth), a genome-scale metabolic model of Yeguia hominis. It holds 11 reactions and 25 genes.
The model file names no subsystems; reactions are grouped by the subsystem or pathway that their identifiers have in BiGG, VMH, KEGG or MetaCyc, so a group may be only a fragment of its pathway.
The model names genes by KEGG entries, such as cmiu:B1H56_01230. These are probably homologs, not this organism's own genes.

reaction | equation | compartment | EC | gene rule | PMID
rxn06403_c: D-Glucoside glucohydrolase | D-Glucoside + H2O <=> ROH + D-Glucose | cytosol | 3.2.1.21 | cmiu:B1H56_01230 or now:GBF35_11770 or noa:BKM31_32915 or lxy:O159_27230 or byl:A4V09_21990 or anr:Ana3638_23745 or cthd:CDO33_15610 or ssyi:EKG83_27385 | -
rxn33580_c: Cellobiose Glucohydrolase | CELB + H2O <=> 2 beta-D-Glucose | cytosol | 3.2.1.21 | cmiu:B1H56_01230 or now:GBF35_11770 or noa:BKM31_32915 or lxy:O159_27230 or byl:A4V09_21990 or anr:Ana3638_23745 or cthd:CDO33_15610 or ssyi:EKG83_27385 | -
rxn15233_c: Isomaltose 6-alpha-D-glucanohydrolase | Brachiose + H2O <=> beta-D-Glucose + ALPHA-D-GLUCOSE | cytosol | 3.2.1.10 | ptl:AOT13_06350 | -
rxn32595_c: maltose glucohydrolase | Maltose + H2O <=> 2 ALPHA-D-GLUCOSE | cytosol | 3.2.1.20 | saca:FFV09_16835 or gwc:GWCH70_0704 or fpa:FPR_07280 | -
rxn28256_c: R06088 | H2O + Sucrose <=> FRUCTOSE + ALPHA-D-GLUCOSE | cytosol | 3.2.1.20, 3.2.1.26, 3.2.1.48 | saca:FFV09_16835 or gwc:GWCH70_0704 or bpro:PMF13cell1_05059 or fpa:FPR_07280 or vsh:BSZ05_18080 | -
rxn38344_c: Hexokinase | ATP + FRUCTOSE <=> ADP + H+ + 6-O-phosphonato-beta-D-fructofuranose | cytosol | 2.7.1.1, 2.7.1.4 | bprs:CK3_03210 | -
rxn01967_c: beta-D-Glucose 1-phosphate 1,6-phosphomutase | beta-D-Glucose 1-phosphate <=> beta-D-Glucose 6-phosphate | cytosol | 5.4.2.6 | ald:GFH31_12020 or lot:AXF11_09705 or mca:MCA2733 | -
rxn19776_c: Adenosine Diphosphate Glucose Pyrophosphorylase | ATP + Glucose-1-phosphate => ADPglucose + PPi | cytosol | 2.7.7.27 | capr:EQM14_05085 or rbp:B6259_09040 or psez:HME7025_01977 | -
rxn30018_c: Beta-Fructofuranosidase | 6-Phosphosucrose + H2O <=> D-glucose-6-phosphate + D-Fructose | cytosol | 3.2.1.26 | bpro:PMF13cell1_05059 or vsh:BSZ05_18080 | -
rxn15226_c: Maltose alpha-D-glucosylmutase | Maltose <=> TRHL | cytosol | 5.4.99.16 | ccb:Clocel_4279 | -
rxn31426_c: 1,4-alpha-D-Glucan:orthophosphate alpha-D-glucosyltransferase | Amylose + Glucose-1-phosphate <=> Phosphate + Starch | cytosol | 2.4.1.1 | rbp:B6259_00300 or let:O77CONTIG1_04657 or eel:EUBELI_20117 | -